GDP-L-fucose biosynthesis via de novo pathway in Chitinophaga arvensicola

Class: Nucleotide-sugar biosynthesis. Proteins placed by automatic annotation (unreviewed entries).

Sub-pathway: GDP-L-fucose from GDP-alpha-D-mannose
Step 2 of 2: GDP-L-fucose synthase (EC 1.1.1.271). Genes: fcl (SAMN04488122_0285, A0A1I0NNY8), fcl (SAMN04488122_5952, A0A1I0SBT2)
  GDP-beta-L-fucose + NADP(+) = GDP-4-dehydro-alpha-D-rhamnose + NADPH + H(+) [RHEA:18885]
